DNA damage response > DNA-protein crosslink (DPC) repair > tyrosyl-DNA phosphodiesterase (TDP1)
Tripterygium wilfordii, MapMan bin assignment (PLAZA 5.0)

Identifier: 14.10.1
Parent bin: DNA damage response > DNA-protein crosslink (DPC) repair

Genes assigned to this bin (1):
- TWI63G1388
